# Tryptophan metabolism - Chromobacterium subtsugae
KEGG pathway csut00380
Organism: Chromobacterium subtsugae (Prokaryotes > Bacteria > Betaproteobacteria > Chromobacterium)
Derived from the reference map by orthology, which does not show that the pathway is active here.
Only part of this genome's gene assignments is listed here.
Class: Metabolism > Amino acid metabolism

## Reactions
* L-Tryptophan => Indole. L-Tryptophan + H2O <=> Indole + Pyruvate + Ammonia (R00673, EC 4.1.99.1). Catalysed by tryptophanase: U6115_18795.
* 3-Hydroxyanthranilate => Cinnavalininate. 2 3-Hydroxyanthranilate + 4 Oxygen <=> Cinnavalininate + 2 Superoxide + 2 Hydrogen peroxide + 2 H+ (R02670, EC 1.11.1.6). Catalysed by catalase: U6115_06600.
* L-Tryptophan => Indolepyruvate. L-Tryptophan + H2O + Oxygen <=> Indolepyruvate + Ammonia + Hydrogen peroxide (R00677, EC 1.4.3.2). Catalysed by L-amino-acid oxidase: U6115_13040.
* 2-Oxoadipate => Glutaryl-CoA. 2-Oxoadipate + CoA + NAD+ <=> Glutaryl-CoA + CO2 + NADH + H+ (R01933, EC 1.2.1.-). Catalysed by 2-oxoglutarate dehydrogenase E2 component (dihydrolipoamide succinyltransferase): odhB (U6115_19295).
* Glutaryl-CoA => Crotonoyl-CoA. Glutaryl-CoA + Electron-transferring flavoprotein <=> Crotonoyl-CoA + Reduced electron-transferring flavoprotein + CO2 (R02488, EC 1.3.8.6). Catalysed by glutaryl-CoA dehydrogenase: U6115_04715.
